# D-Amino acid metabolism - Thiobacillus sedimenti
KEGG pathway tsw00470
Organism: Thiobacillus sedimenti (Prokaryotes > Bacteria > Betaproteobacteria > Thiobacillus)
Projected from a reference pathway through KEGG orthologs, so not all of it need apply to this organism.
Only part of this genome's gene assignments is listed here.
Class: Metabolism > Metabolism of other amino acids

Reactions
  L-Alanine <=> D-Alanine (R00401, EC 5.1.1.1). Catalysed by alanine racemase: alr (VA613_11505).
  D-Glutamate => UDP-N-acetylmuramoyl-L-alanyl-D-glutamate. ATP + UDP-N-acetylmuramoyl-L-alanine + D-Glutamate <=> ADP + Orthophosphate + UDP-N-acetylmuramoyl-L-alanyl-D-glutamate (R02783, EC 6.3.2.9). Catalysed by UDP-N-acetylmuramoylalanine--D-glutamate ligase: murD (VA613_00725).
  L-Glutamate <=> D-Glutamate (R00260, EC 5.1.1.3). Catalysed by glutamate racemase: murI (VA613_05660).
  LL-2,6-Diaminoheptanedioate <=> meso-2,6-Diaminoheptanedioate (R02735, EC 5.1.1.7). Catalysed by diaminopimelate epimerase: dapF (VA613_13465).
  meso-2,6-Diaminoheptanedioate => L-Lysine. meso-2,6-Diaminoheptanedioate <=> L-Lysine + CO2 (R00451, EC 4.1.1.20). Catalysed by diaminopimelate decarboxylase: lysA (VA613_01385).
